A KEGG organism pathway
Organism: Microbacterium lemovicicum (Prokaryotes > Bacteria > Actinomycetota > Microbacterium)
Projected from a reference pathway through KEGG orthologs, so not all of it need apply to this organism.

## Reaction sequence 1
Step 1: 5-Phospho-alpha-D-ribose 1-diphosphate <=> 1-(5-Phospho-D-ribosyl)-ATP. 1-(5-Phospho-D-ribosyl)-ATP + Diphosphate <=> ATP + 5-Phospho-alpha-D-ribose 1-diphosphate (R01071, EC 2.4.2.17). Catalysed by ATP phosphoribosyltransferase: hisG (CVS47_01353).
Step 2: 1-(5-Phospho-D-ribosyl)-ATP => Phosphoribosyl-AMP. 1-(5-Phospho-D-ribosyl)-ATP + H2O <=> Phosphoribosyl-AMP + Diphosphate (R04035, EC 3.6.1.31). Catalysed by phosphoribosyl-ATP pyrophosphohydrolase: hisE (CVS47_01354).
Step 3: Phosphoribosyl-AMP => 5-(5-Phospho-D-ribosylaminoformimino)-1-(5-phosphoribosyl)-imidazole-4-carboxamide. Phosphoribosyl-AMP + H2O <=> 5-(5-Phospho-D-ribosylaminoformimino)-1-(5-phosphoribosyl)-imidazole-4-carboxamide (R04037, EC 3.5.4.19). Catalysed by phosphoribosyl-AMP cyclohydrolase: hisI (CVS47_01351).
Step 4: 5-(5-Phospho-D-ribosylaminoformimino)-1-(5-phosphoribosyl)-imidazole-4-carboxamide <=> N-(5'-Phospho-D-1'-ribulosylformimino)-5-amino-1-(5''-phospho-D-ribosyl)-4-imidazolecarboxamide (R04640, EC 5.3.1.16). Catalysed by phosphoribosyl isomerase A: hisA (CVS47_01084).
Step 5: N-(5'-Phospho-D-1'-ribulosylformimino)-5-amino-1-(5''-phospho-D-ribosyl)-4-imidazolecarboxamide => D-erythro-1-(Imidazol-4-yl)glycerol 3-phosphate. N-(5'-Phospho-D-1'-ribulosylformimino)-5-amino-1-(5''-phospho-D-ribosyl)-4-imidazolecarboxamide + L-Glutamine <=> D-erythro-1-(Imidazol-4-yl)glycerol 3-phosphate + 1-(5'-Phosphoribosyl)-5-amino-4-imidazolecarboxamide + L-Glutamate (R04558, EC 4.3.2.10). Catalysed by imidazole glycerol-phosphate synthase subunit HisF: hisF (CVS47_01352); imidazole glycerol-phosphate synthase subunit HisH: hisH (CVS47_01083).
Step 6: D-erythro-1-(Imidazol-4-yl)glycerol 3-phosphate => 3-(Imidazol-4-yl)-2-oxopropyl phosphate. D-erythro-1-(Imidazol-4-yl)glycerol 3-phosphate <=> 3-(Imidazol-4-yl)-2-oxopropyl phosphate + H2O (R03457, EC 4.2.1.19). Catalysed by imidazoleglycerol-phosphate dehydratase: hisB (CVS47_01082).
Step 7: 3-(Imidazol-4-yl)-2-oxopropyl phosphate <=> L-Histidinol phosphate. L-Histidinol phosphate + 2-Oxoglutarate <=> 3-(Imidazol-4-yl)-2-oxopropyl phosphate + L-Glutamate (R03243, EC 2.6.1.9). Catalysed by histidinol-phosphate aminotransferase: hisC (CVS47_01081), pat (CVS47_03252).
Step 8: L-Histidinol phosphate => L-Histidinol. L-Histidinol phosphate + H2O <=> L-Histidinol + Orthophosphate (R03013, EC 3.1.3.15). Catalysed by histidinol-phosphatase: hisN (CVS47_01736).
Step 9: L-Histidinol => L-Histidinal. L-Histidinol + NAD+ <=> L-Histidinal + NADH + H+ (R03012, EC 1.1.1.23). Catalysed by histidinol dehydrogenase: hisD (CVS47_01188).
Step 10: L-Histidinal => L-Histidine. L-Histidinal + H2O + NAD+ <=> L-Histidine + NADH + H+ (R01163, EC 1.1.1.23). Catalysed by histidinol dehydrogenase: hisD.

## Reaction sequence 2 (genes listed for only part of it)
Step 1: L-Histidine => Urocanate. L-Histidine <=> Urocanate + Ammonia (R01168, EC 4.3.1.3). Catalysed by histidine ammonia-lyase: hutH (CVS47_02058).
Step 2: Urocanate => 4-Imidazolone-5-propanoate. 4-Imidazolone-5-propanoate <=> Urocanate + H2O (R02914, EC 4.2.1.49). Catalysed by urocanate hydratase: hutU (CVS47_02057).
Step 3: 4-Imidazolone-5-propanoate => N-Formimino-L-glutamate. 4-Imidazolone-5-propanoate + H2O <=> N-Formimino-L-glutamate (R02288, EC 3.5.2.7). Catalysed by imidazolonepropionase: hutI_4 (CVS47_02056).
Step 4: N-Formimino-L-glutamate => N-Formyl-L-glutamate. Reaction R02286. No gene is listed for this step.
Step 5: N-Formyl-L-glutamate => L-Glutamate. Reaction R00525. No gene is listed for this step.
- Alternative to steps 4-5: N-Formimino-L-glutamate => L-Glutamate. N-Formimino-L-glutamate + H2O <=> L-Glutamate + Formamide (R02285, EC 3.5.3.8). Catalysed by formiminoglutamase: hutG (CVS47_02054).

## Further reactions
- Imidazole-4-acetaldehyde => Imidazole-4-acetate. Imidazole-4-acetaldehyde + NAD+ + H2O <=> Imidazole-4-acetate + NADH + H+ (R04065, EC 1.2.1.3). Catalysed by aldehyde dehydrogenase (NAD+): aldA (CVS47_00999).

Name of this pathway: Histidine metabolism - Microbacterium lemovicicum
KEGG pathway mlv00340
Class: Metabolism > Amino acid metabolism

## Modules complete in this genome
- Histidine biosynthesis, PRPP => histidine (M00026)
- Histidine degradation, histidine => N-formiminoglutamate => glutamate (M00045)
